Pyrimidine degradation in Enterobacter cloacae sub cloacae ATCC 13047

Genome GCF_000025565.1 (Gammaproteobacteria); 7 of 7 orthologous groups present.

- SsuD, Pyrimidine monooxygenase RutA (COG2141; EC 1.14.99.46): ECL_RS09215 (WP_013096493.1, 339 aa), ECL_RS10980 (WP_013096845.1, 341 aa), ECL_RS12865 (WP_013097193.1, 363 aa), ECL_RS13275 (WP_013097272.1, 381 aa), ECL_RS22645 (WP_013098909.1, 335 aa)
  (1) uracil + FMNH2 + NADH + O2 = (Z)-3-ureidoacrylate + FMN + NAD(+) + H2O + H(+). (2) thymine + FMNH2 + NADH + O2 = (Z)-2-methylureidoacrylate + FMN + NAD(+) + H2O + H(+)
- PncA, Ureidoacrylate amidohydrolase (COG1335; EC 3.5.1.110): ECL_RS00985 (WP_013094966.1, 179 aa), ECL_RS03425 (WP_013095411.1, 228 aa), ECL_RS05515 (WP_013095802.1, 177 aa), ECL_RS07050 (WP_013096079.1, 188 aa), ECL_RS09305 (WP_013096511.1, 237 aa), ECL_RS12095 (WP_013097049.1, 213 aa), ECL_RS12795 (WP_013097181.1, 225 aa), ECL_RS12870 (WP_013097194.1, 229 aa)
  (1) (Z)-3-ureidoacrylate + H2O + H(+) = (Z)-3-aminoacrylate + NH4(+) + CO2. (2) (Z)-2-methylureidoacrylate + H2O + H(+) = (Z)-2-methylaminoacrylate + NH4(+) + CO2
- RidA, Enamine deaminase RidA (COG0251; EC 3.5.99.10): ECL_RS03190 (WP_006810315.1, 128 aa), ECL_RS07340 (WP_013096138.1, 114 aa), ECL_RS12875 (WP_013097195.1, 128 aa), ECL_RS16400 (WP_013097827.1, 129 aa)
  (1) 2-iminobutanoate + H2O = 2-oxobutanoate + NH4(+). (2) 2-iminopropanoate + H2O = pyruvate + NH4(+)
- NfnB, Malonic semialdehyde reductase (COG0778; EC 1.1.1.298): ECL_RS12080 (WP_013097046.1, 183 aa), ECL_RS12885 (WP_013097197.1, 196 aa), ECL_RS13860 (WP_013097374.1, 240 aa), ECL_RS15555 (WP_013097682.1, 217 aa)
  3-hydroxypropanoate + NADP(+) = 3-oxopropanoate + NADPH + H(+)
- YdfG, 3-hydroxy acid dehydrogenase (COG4221; 1.1.1.298;EC 1.1.1.381): ECL_RS10420 (WP_176471360.1, 249 aa), ECL_RS10670 (WP_013096779.1, 248 aa)
  3-hydroxypropanoate + NADP(+) = 3-oxopropanoate + NADPH + H(+); L-allo-threonine + NADP(+) = aminoacetone + CO2 + NADPH
- RutF, NADH-flavin reductase (COG1853; EC 1.5.1.42): ECL_RS03605 (WP_013095446.1, 170 aa), ECL_RS09295 (WP_013096509.1, 190 aa), ECL_RS12890 (WP_013097198.1, 164 aa), ECL_RS15150 (WP_013097603.1, 205 aa)
  FMNH2 + NAD(+) = FMN + NADH + 2 H(+)
- UraA, Xanthine/uracil permease (COG2233): ECL_RS00535 (WP_013094877.1, 463 aa), ECL_RS12895 (WP_013097199.1, 442 aa), ECL_RS18835 (WP_013098238.1, 429 aa)
